Chromatin organisation > DNA methylation > cytosine methylation reader activities > methylation reader (MBD1-4/12)
Medicago truncatula, MapMan bin assignment (PLAZA 5.0)

Identifier: 12.5.4.1
Parent bin: Chromatin organisation > DNA methylation > cytosine methylation reader activities

Genes assigned to this bin (14):
- Medtr0019s0270
- Medtr0019s0310
- Medtr0019s0330
- Medtr1g089750
- Medtr3g037400
- Medtr3g037440
- Medtr3g040660
- Medtr3g040670
- Medtr3g435450
- Medtr3g435470
- Medtr6g027240
- Medtr6g027250
- Medtr6g055750
- Medtr6g093020
